Cadherin signaling - Corticium candelabrum
KEGG pathway cclm04519
Organism: Corticium candelabrum (Eukaryotes > Animals > other Metazoa > Poriferans)
The steps and any description are KEGG's general ones. This genome's genes are matched to them by orthology.
Only part of this genome's gene assignments is listed here.

## Interactions and regulation (reference wiring, genes placed by orthology)
- Key: -> activation, -| inhibition, => induced expression, =| repressed expression, --- binding, -+- dissociation, ..> indirect effect, -/- lost interaction, ... state change.
- the complex of 134181487 [NCKAP1] + 134190108 [CYFIP] -> 134191010 [ARPC5] group (134191010 [ARPC5], 134196336 [ARPC4], 134177182 [ARPC3], 134185127 [ARPC1A_B], 134193789 [ACTR3], 134179513 [ACTR2], 134192712 [ARPC2])
- 134176539 [WNT7]/134195773 [WNT11] -> the complex of 134188887 [LRP5_6] + 134194382 [FZD2]
- the complex of 134188887 [LRP5_6] + 134194382 [FZD2] -> 134182087 [DVL]
- 134182087 [DVL] -| 134177823 [GSK3B]
- 134194379 [CTNNB1] -> 134194379 [CTNNB1] (indirect effect)
- 134194379 [CTNNB1] -+- 134177721 [CTNNA]
- 134194379 [CTNNB1] -> the complex of 134181201 [TCF7] + 134190171 [EP300]
- 134177721 [CTNNA] -| 134183810 [IKBKA]
- 134190511 [VAV] -> 134179401 [CDC42]; 134196578 [RAC1]
- 134183279 [ROCK2] -> 134183810 [IKBKA] (indirect effect)
- 134177823 [GSK3B] -| 134194379 [CTNNB1] (phosphorylation)
- 134186368 [LATS1_2] -| 134187386 [TEAD] (phosphorylation)
- 134194379 [CTNNB1] --- 134177721 [CTNNA]
- 134177721 [CTNNA] --- 134180998 [VCL]/134179550 [ACTN1_4]
- 134177721 [CTNNA] -> 134188848 [NF2]
- 134188848 [NF2] -> 134179825 [SAV1]
- 134179825 [SAV1] -> 134186368 [LATS1_2] (phosphorylation)
- 134189577 [PCDHD1] -| 134194379 [CTNNB1]
- 134193757 [EGFR] -> 134186624 [RRAS2] (indirect effect)
- 134192601 [MAP2K1] -> 134197020 [ERK] (phosphorylation)
- the complex of 134181487 [NCKAP1] + 134190108 [CYFIP] -> 134191010 [ARPC5] group
- 134181059 [SHOC2] -> 134186624 [RRAS2]
- 134176539 [WNT7]/134195773 [WNT11] -> the complex of 134188887 [LRP5_6] + 134194382 [FZD2]
- the complex of 134188887 [LRP5_6] + 134194382 [FZD2] -> 134194379 [CTNNB1] (indirect effect)
- 134194379 [CTNNB1] -> the complex of 134181201 [TCF7] + 134190171 [EP300]
- 134190388 [FAT1_3] --- 134181487 [NCKAP1]/134190108 [CYFIP]
- 134195773 [WNT11] -> 134194382 [FZD2]
- 134194382 [FZD2] -> 134182087 [DVL]
- 134182087 [DVL] -> 134179769 [DAAM]
- 134182087 [DVL] -> 134196578 [RAC1] (indirect effect)

## Genes
- 134176539: wingless-type MMTV integration site family, member 7 [K00572]
- 134195773: wingless-type MMTV integration site family, member 11 [K01384]
- 134194379: catenin beta 1 [K02105]
- 134194382: frizzled 2 [K02235]
- 134182087: segment polarity protein dishevelled [K02353]
- 134192757: nuclear factor NF-kappa-B p105 subunit [K02580]
- 134181201: transcription factor 7 [K02620]
- 134188887: low density lipoprotein receptor-related protein 5/6 [K03068]
- 134177823: glycogen synthase kinase 3 beta [K03083; EC 2.7.11.26]
- 134193757: epidermal growth factor receptor [K04361; EC 2.7.10.1]
- 134188112: fibroblast growth factor receptor 1 [K04362; EC 2.7.10.1]
- 134192601: mitogen-activated protein kinase kinase 1 [K04368; EC 2.7.12.2]
- 134197020: mitogen-activated protein kinase 1-like [K04371; EC 2.7.11.24]
- 134196578: Ras-related C3 botulinum toxin substrate 1 [K04392]
- 134179401: cell division control protein 42 [K04393]
- 134179082: thousand and one amino acid protein kinase [K04429; EC 2.7.11.1]
- 134183810: inhibitor of nuclear factor kappa-B kinase subunit alpha [K04467; EC 2.7.11.10]
- 134190171: E1A/CREB-binding protein [K04498; EC 2.3.1.48]
- 134177472: vang-like [K04510]
- 134179769: dishevelled associated activator of morphogenesis [K04512]
- 134187011: gamma-aminobutyric acid receptor subunit alpha [K05175]
- 134194151: gamma-aminobutyric acid receptor subunit beta [K05181]
- 134177721: catenin alpha [K05691]
- 134179550: actinin alpha 1/4 [K05699]
- 134180998: vinculin [K05700]
- 134183772: focal adhesion kinase 1 [K05725; EC 2.7.10.2]
- 134190511: guanine nucleotide exchange factor VAV [K05730]
- 134180700: glucocorticoid receptor DNA-binding factor 1 [K05732]
- 134190108: cytoplasmic FMR1 interacting protein [K05749]
- 134181487: NCK-associated protein 1 [K05750]
- 134191010: actin related protein 2/3 complex, subunit 5 [K05754]
- 134196336: actin related protein 2/3 complex, subunit 4 [K05755]
- 134177182: actin related protein 2/3 complex, subunit 3 [K05756]
- 134185127: actin related protein 2/3 complex, subunit 1A/1B [K05757]
- 134192712: actin related protein 2/3 complex, subunit 2 [K05758]
- 134186250: multiple PDZ domain protein [K06095]
- 134178678: presenilin enhancer 2 [K06170]
- 134176866: nicastrin [K06171]
- 134181064: gamma-secretase subunit APH-1 [K06172]
- 134178863: 14-3-3 protein epsilon [K06630]
- 134186624: Ras-related protein R-Ras2 [K07830]
- 134186368: serine/threonine-protein kinase LATS1/2 [K08791; EC 2.7.11.1]
- 134192110: casein kinase 1, alpha [K08957; EC 2.7.11.1]
- 134187386: transcriptional enhancer factor [K09448]
- 134189577: protocadherin delta 1 [K16498]
- 134190388: protocadherin Fat 1/3 [K16506]
- 134188848: merlin [K16684]
- 134179825: scaffold protein salvador [K16686]
- 134179513: actin-related protein 2 [K17260]
- 134183279: Rho-associated protein kinase 2 [K17388; EC 2.7.11.39]
- 134193789: actin-related protein 3 [K18584]
- 134181059: leucine-rich repeat protein SHOC2 [K19613]
- 134183035: harmonin [K21877]
- 134190677: transmembrane channel-like protein 3 isoform X1 [K21988]
